Transport, Inner Membrane in Paracoccus seriniphilus DSM 14827
Subsystem of EMBL GEMs Paracoccus seriniphilus DSM 14827, a genome-scale metabolic model of Paracoccus seriniphilus DSM 14827. It holds 139 reactions and 114 genes.
The model file names no subsystems; reactions are grouped by the subsystem or pathway that their identifiers have in BiGG, VMH, KEGG or MetaCyc, so a group may be only a fragment of its pathway.

reaction | equation | compartment | EC | gene rule | PMID
2-Acyl-sn-glycero-3-phosphatidate (n-C12:0) transporter via facilitated diffusion (periplasm) | 2-dodecanoyl-sn-glycerol 3-phosphate [periplasm] -> 2-dodecanoyl-sn-glycerol 3-phosphate [cytosol] | several | - | - | -
2-Acyl-sn-glycero-3-phosphatidate (n-C14:0) transporter via facilitated diffusion (periplasm) | 2-tetradecanoyl-sn-glycerol 3-phosphate [periplasm] -> 2-tetradecanoyl-sn-glycerol 3-phosphate [cytosol] | several | - | - | -
2-Acyl-sn-glycero-3-phosphatidate (n-C14:1) transporter via facilitated diffusion (periplasm) | 2-tetradec-7-enoyl-sn-glycerol 3-phosphate [periplasm] -> 2-tetradec-7-enoyl-sn-glycerol 3-phosphate [cytosol] | several | - | - | -
2-Acyl-sn-glycero-3-phosphatidate (n-C16:0) transporter via facilitated diffusion (periplasm) | 2-hexadecanoyl-sn-glycerol 3-phosphate [periplasm] -> 2-hexadecanoyl-sn-glycerol 3-phosphate [cytosol] | several | - | - | -
2-Acyl-sn-glycero-3-phosphatidate (n-C16:1) transporter via facilitated diffusion (periplasm) | 2-hexadec-9-enoyl-sn-glycerol 3-phosphate [periplasm] -> 2-hexadec-9-enoyl-sn-glycerol 3-phosphate [cytosol] | several | - | - | -
2-Acyl-sn-glycero-3-phosphatidate (n-C18:0) transporter via facilitated diffusion (periplasm) | 2-octadecanoyl-sn-glycerol 3-phosphate [periplasm] -> 2-octadecanoyl-sn-glycerol 3-phosphate [cytosol] | several | - | - | -
2-Acyl-sn-glycero-3-phosphatidate (n-C18:1) transporter via facilitated diffusion (periplasm) | 2-octadec-11-enoyl-sn-glycerol 3-phosphate [periplasm] -> 2-octadec-11-enoyl-sn-glycerol 3-phosphate [cytosol] | several | - | - | -
2-Acyl-sn-glycero-3-phosphoethanolamine (n-C12:0) transporter via facilitated diffusion (periplasm) | 2-Acyl-sn-glycero-3-phosphoethanolamine (n-C12:0) [periplasm] -> 2-Acyl-sn-glycero-3-phosphoethanolamine (n-C12:0) [cytosol] | several | - | - | -
2-Acyl-sn-glycero-3-phosphoethanolamine (n-C14:0) transporter via facilitated diffusion (periplasm) | 2-Acyl-sn-glycero-3-phosphoethanolamine (n-C14:0) [periplasm] -> 2-Acyl-sn-glycero-3-phosphoethanolamine (n-C14:0) [cytosol] | several | - | - | -
2-Acyl-sn-glycero-3-phosphoethanolamine (n-C14:1) transporter via facilitated diffusion (periplasm) | 2-Acyl-sn-glycero-3-phosphoethanolamine (n-C14:1) [periplasm] -> 2-Acyl-sn-glycero-3-phosphoethanolamine (n-C14:1) [cytosol] | several | - | - | -
2-Acyl-sn-glycero-3-phosphoethanolamine (n-C16:0) transporter via facilitated diffusion (periplasm) | 2-Acyl-sn-glycero-3-phosphoethanolamine (n-C16:0) [periplasm] -> 2-Acyl-sn-glycero-3-phosphoethanolamine (n-C16:0) [cytosol] | several | - | - | -
2-Acyl-sn-glycero-3-phosphoethanolamine (n-C16:1) transporter via facilitated diffusion (periplasm) | 2-Acyl-sn-glycero-3-phosphoethanolamine (n-C16:1) [periplasm] -> 2-Acyl-sn-glycero-3-phosphoethanolamine (n-C16:1) [cytosol] | several | - | - | -
2-Acyl-sn-glycero-3-phosphoethanolamine (n-C18:0) transporter via facilitated diffusion (periplasm) | 2-Acyl-sn-glycero-3-phosphoethanolamine (n-C18:0) [periplasm] -> 2-Acyl-sn-glycero-3-phosphoethanolamine (n-C18:0) [cytosol] | several | - | - | -
2-Acyl-sn-glycero-3-phosphoethanolamine (n-C18:1) transporter via facilitated diffusion (periplasm) | 2-Acyl-sn-glycero-3-phosphoethanolamine (n-C18:1) [periplasm] -> 2-Acyl-sn-glycero-3-phosphoethanolamine (n-C18:1) [cytosol] | several | - | - | -
2DHGLCNkt tpp | H+ [periplasm] + 2-Dehydro-D-gluconate [periplasm] -> H+ [cytosol] + 2-Dehydro-D-gluconate [cytosol] | several | - | - | -
H+/Isovalerate symport (periplasm) | H+ [periplasm] + 3-Methylbutanoic acid [periplasm] -> H+ [cytosol] + 3-Methylbutanoic acid [cytosol] | several | - | WP_089343410.1 | -
Na+/Isovalerate symport (periplasm) | Sodium [periplasm] + 3-Methylbutanoic acid [periplasm] -> Sodium [cytosol] + 3-Methylbutanoic acid [cytosol] | several | - | WP_089343410.1 | -
3OXOADPt LPAREN pp RPAREN | H+ [periplasm] + 3-Oxoadipate [periplasm] <-> H+ [cytosol] + 3-Oxoadipate [cytosol] | several | - | - | -
4 hydroxyphenylacetate transport in via proton symport periplasm | H+ [periplasm] + 4-Hydroxyphenylacetate [periplasm] -> H+ [cytosol] + 4-Hydroxyphenylacetate [cytosol] | several | - | WP_089345547.1 | -
Acetoacetate transport via proton symport  (periplasm) | Acetoacetate [periplasm] + H+ [periplasm] <-> Acetoacetate [cytosol] + H+ [cytosol] | several | - | WP_089343737.1 | -
Acetate reversible transport via proton symport (periplasm) | Acetate [periplasm] + H+ [periplasm] <-> Acetate [cytosol] + H+ [cytosol] | several | - | WP_089343410.1 | -
Na+/Acetate symport (periplasm) | Acetate [periplasm] + Sodium [periplasm] <-> Acetate [cytosol] + Sodium [cytosol] | several | - | WP_089343410.1 | -
Adenosine transport in via proton symport (periplasm) | Adenosine [periplasm] + H+ [periplasm] <-> Adenosine [cytosol] + H+ [cytosol] | several | - | - | -
L-alanine transport via ABC system (periplasm) | ATP [cytosol] + H2O [cytosol] + L-Alanine [periplasm] -> ADP [cytosol] + L-Alanine [cytosol] + H+ [cytosol] + Phosphate [cytosol] | several | - | WP_089343578.1 and WP_089343983.1 and WP_089343984.1 and WP_089346036.1 and WP_089346038.1 | -
D-alanyl-D-alanine (DalaDala) transport via ABC system (periplasm) | ATP [cytosol] + H2O [cytosol] + D-Alanyl-D-alanine [periplasm] -> ADP [cytosol] + D-Alanyl-D-alanine [cytosol] + H+ [cytosol] + Phosphate [cytosol] | several | - | (WP_089342752.1 and WP_089342753.1 and WP_089342754.1 and WP_089342755.1 and WP_089342756.1) or (WP_089345253.1 and WP_089345254.1 and WP_089345255.1 and WP_089345256.1 and WP_089345257.1) | -
L-alanine transport in via sodium symport (periplasm) | L-Alanine [periplasm] + Sodium [periplasm] -> L-Alanine [cytosol] + Sodium [cytosol] | several | - | WP_089344582.1 | -
Arsenite transporter via sodium antiport (periplasm) | Arsenite [cytosol] + Sodium [periplasm] -> Sodium [cytosol] + Arsenite [periplasm] | several | - | WP_089345689.1 | -
L-aspartate transport via ABC system (periplasm) | ATP [cytosol] + H2O [cytosol] + L-Aspartate [periplasm] -> ADP [cytosol] + L-Aspartate [cytosol] + H+ [cytosol] + Phosphate [cytosol] | several | 3.6.3.21 | WP_089344987.1 and WP_089345155.1 and WP_089345156.1 and WP_089345157.1 | -
Butanesulfonate transport via ABC system (periplasm) | ATP [cytosol] + H2O [cytosol] + Butanesulfonate [periplasm] -> ADP [cytosol] + Butanesulfonate [cytosol] + H+ [cytosol] + Phosphate [cytosol] | several | - | (WP_089344667.1 and WP_089345016.1 and WP_089346209.1) or (WP_089345016.1 and WP_089346208.1 and WP_089346209.1) or (WP_089345611.1 and WP_089346208.1 and WP_089346209.1) | -
Butyrate transport via proton symport, reversible (periplasm) | Butyrate (n-C4:0) [periplasm] + H+ [periplasm] <-> Butyrate (n-C4:0) [cytosol] + H+ [cytosol] | several | - | WP_089343410.1 or WP_089343737.1 | -
Butyrate transport via sodium symport (periplasm) | Butyrate (n-C4:0) [periplasm] + Sodium [periplasm] -> Butyrate (n-C4:0) [cytosol] + Sodium [cytosol] | several | - | WP_089343410.1 | -
Benzoate transport in via proton symport (periplasm) | H+ [periplasm] + Benzoate [periplasm] -> H+ [cytosol] + Benzoate [cytosol] | several | - | WP_089345327.1 | -
L-Cysteinylglycine (Cys-Gly) transport via ABC system (periplasm) | ATP [cytosol] + H2O [cytosol] + Cys-Gly [periplasm] -> ADP [cytosol] + Cys-Gly [cytosol] + H+ [cytosol] + Phosphate [cytosol] | several | - | WP_089345253.1 and WP_089345254.1 and WP_089345255.1 and WP_089345256.1 and WP_089345257.1 | -
Choline transport via ABC system (periplasm) | ATP [cytosol] + H2O [cytosol] + Choline [periplasm] -> ADP [cytosol] + Choline [cytosol] + H+ [cytosol] + Phosphate [cytosol] | several | - | WP_089345983.1 and WP_089345984.1 and WP_089345985.1 and WP_089345989.1 | -
Choline transport via proton symport (periplasm) | Choline [periplasm] + H+ [periplasm] -> Choline [cytosol] + H+ [cytosol] | several | - | WP_089344323.1 | -
CO2 transporter via diffusion (periplasm) | CO2 [periplasm] <-> CO2 [cytosol] | several | - | none (spontaneous) | -
Cytidine transport in via proton symport (periplasm) | Cytidine [periplasm] + H+ [periplasm] <-> Cytidine [cytosol] + H+ [cytosol] | several | - | - | -
D-alanine transport in via proton symport (periplasm) | D-Alanine [periplasm] + H+ [periplasm] -> D-Alanine [cytosol] + H+ [cytosol] | several | - | - | -
D-arabinose transport via proton antiport (periplasm) | H+ [periplasm] + D Arabinose [cytosol] -> H+ [cytosol] + D Arabinose [periplasm] | several | - | WP_089343998.1 or WP_089346187.1 | -
Ethanesulfonate transport via ABC system (periplasm) | ATP [cytosol] + H2O [cytosol] + Ethanesulfonate [periplasm] -> ADP [cytosol] + Ethanesulfonate [cytosol] + H+ [cytosol] + Phosphate [cytosol] | several | - | WP_089344668.1 and WP_089345611.1 and WP_089346208.1 | -
Ethanol reversible transport via diffusion (periplasm) | Ethanol [periplasm] <-> Ethanol [cytosol] | several | - | none (spontaneous) | -
Fatty-acid--CoA ligase (isobutanoate transport via vectoral Co-A coupling) | ATP [cytosol] + CoA [cytosol] + H+ [periplasm] + Isobutyrate [periplasm] -> AMP [cytosol] + H+ [cytosol] + Diphosphate [cytosol] + Isobutyryl-CoA [cytosol] | several | - | WP_089344726.1 | -
Fatty-acid--CoA ligase (butanoate transport via vectoral Co-A coupling) | ATP [cytosol] + CoA [cytosol] + Butyrate (n-C4:0) [periplasm] + H+ [periplasm] -> AMP [cytosol] + Butanoyl-CoA [cytosol] + H+ [cytosol] + Diphosphate [cytosol] | several | - | WP_089344726.1 | -
Fatty-acid--CoA ligase (isovalerate transport via vectoral Co-A coupling) | ATP [cytosol] + CoA [cytosol] + H+ [periplasm] + 3-Methylbutanoic acid [periplasm] -> AMP [cytosol] + H+ [cytosol] + Diphosphate [cytosol] + Isovaleryl-CoA [cytosol] | several | - | WP_089344726.1 | -
Iron (II) transport via ABC system (GTP) (periplasm) | GTP [cytosol] + H2O [cytosol] + Fe2+ [periplasm] -> Fe2+ [cytosol] + GDP [cytosol] + H+ [cytosol] + Phosphate [cytosol] | several | - | WP_089342975.1 | -
Iron (III) transport via ABC system (GTP) (periplasm) | GTP [cytosol] + H2O [cytosol] + Fe3+ [periplasm] -> Fe3+ [cytosol] + GDP [cytosol] + H+ [cytosol] + Phosphate [cytosol] | several | - | WP_089342975.1 | -
Enterochelin transport2 via ABC system periplasm | ATP [cytosol] + Enterochelin [cytosol] + H2O [cytosol] -> ADP [cytosol] + H+ [cytosol] + Phosphate [cytosol] + Enterochelin [periplasm] | several | - | WP_089343735.1 | -
Sn-glycerol-3-phosphocholine transport via ABC system (periplasm) | ATP [cytosol] + H2O [cytosol] + Sn-Glycero-3-phosphocholine [periplasm] -> ADP [cytosol] + Sn-Glycero-3-phosphocholine [cytosol] + H+ [cytosol] + Phosphate [cytosol] | several | - | (WP_089344960.1 and WP_089344961.1 and WP_089344962.1 and WP_089344963.1) or (WP_089344961.1 and WP_089344962.1 and WP_089344963.1 and WP_089345081.1) | -
Sn-glycerol-3-phosphoethanolamine transport via ABC system (periplasm) | ATP [cytosol] + H2O [cytosol] + Sn-Glycero-3-phosphoethanolamine [periplasm] -> ADP [cytosol] + Sn-Glycero-3-phosphoethanolamine [cytosol] + H+ [cytosol] + Phosphate [cytosol] | several | - | (WP_089344960.1 and WP_089344961.1 and WP_089344962.1 and WP_089344963.1) or (WP_089344961.1 and WP_089344962.1 and WP_089344963.1 and WP_089345081.1) | -
Sn-glycerol-3-phosphoglycerol transport via ABC system (periplasm) | ATP [cytosol] + H2O [cytosol] + Glycerophosphoglycerol [periplasm] -> ADP [cytosol] + Glycerophosphoglycerol [cytosol] + H+ [cytosol] + Phosphate [cytosol] | several | - | (WP_089344960.1 and WP_089344961.1 and WP_089344962.1 and WP_089344963.1) or (WP_089344961.1 and WP_089344962.1 and WP_089344963.1 and WP_089345081.1) | -
D-galactose transport via ABC system (periplasm) | ATP [cytosol] + H2O [cytosol] + D-Galactose [periplasm] -> ADP [cytosol] + D-Galactose [cytosol] + H+ [cytosol] + Phosphate [cytosol] | several | 3.6.3.17 | WP_089345626.1 and WP_089345627.1 and WP_089345628.1 and WP_089346204.1 | -
D-galacturonate transport via proton symport, reversible (periplasm) | D-Galacturonate [periplasm] + H+ [periplasm] <-> D-Galacturonate [cytosol] + H+ [cytosol] | several | - | WP_089343806.1 | -
D-glucose transport via ABC system (periplasm) | ATP [cytosol] + H2O [cytosol] + D-Glucose [periplasm] -> ADP [cytosol] + D-Glucose [cytosol] + H+ [cytosol] + Phosphate [cytosol] | several | 3.6.3.17 | WP_089344789.1 and WP_089344790.1 and WP_089344791.1 and WP_089344898.1 | -
D-glucuronate transport via proton symport, reversible (periplasm) | D-Glucuronate [periplasm] + H+ [periplasm] <-> D-Glucuronate [cytosol] + H+ [cytosol] | several | - | WP_089343806.1 | -
L-glutamate transport via ABC system (periplasm) | ATP [cytosol] + H2O [cytosol] + L-Glutamate [periplasm] -> ADP [cytosol] + L-Glutamate [cytosol] + H+ [cytosol] + Phosphate [cytosol] | several | 3.6.3.21 | WP_089344987.1 and WP_089345155.1 and WP_089345156.1 and WP_089345157.1 | -
L-glutamate transport via proton symport, reversible (periplasm) | L-Glutamate [periplasm] + H+ [periplasm] <-> L-Glutamate [cytosol] + H+ [cytosol] | several | - | WP_089342873.1 and WP_089342980.1 and WP_089345946.1 | -
Glycine betaine transport via ABC system (periplasm) | ATP [cytosol] + H2O [cytosol] + Glycine betaine [periplasm] -> ADP [cytosol] + Glycine betaine [cytosol] + H+ [cytosol] + Phosphate [cytosol] | several | - | (WP_089345984.1 and WP_089345985.1) or (WP_089343186.1 and WP_089343187.1 and WP_089343188.1) or (WP_089345983.1 and WP_089345984.1 and WP_089345985.1 and WP_089345989.1) | -
Sn-Glycerol 2-phosphate transport via ABC system (periplasm) | ATP [cytosol] + H2O [cytosol] + Glycerol 2-phosphate [periplasm] -> ADP [cytosol] + Glycerol 2-phosphate [cytosol] + H+ [cytosol] + Phosphate [cytosol] | several | - | (WP_089344960.1 and WP_089344961.1 and WP_089344962.1 and WP_089344963.1) or (WP_089344961.1 and WP_089344962.1 and WP_089344963.1 and WP_089345081.1) | -
Sn-Glycerol 3-phosphate transport via ABC system (periplasm) | ATP [cytosol] + H2O [cytosol] + Glycerol 3-phosphate [periplasm] -> ADP [cytosol] + Glycerol 3-phosphate [cytosol] + H+ [cytosol] + Phosphate [cytosol] | several | 3.6.3.20 | (WP_089344960.1 and WP_089344961.1 and WP_089344962.1 and WP_089344963.1) or (WP_089344961.1 and WP_089344962.1 and WP_089344963.1 and WP_089345081.1) | -
Glycerol transport via channel (periplasm) | Glycerol [cytosol] <-> Glycerol [periplasm] | several | - | none (spontaneous) | -
Glycine transport in via sodium symport (periplasm) | Glycine [periplasm] + Sodium [periplasm] -> Glycine [cytosol] + Sodium [cytosol] | several | - | WP_089344582.1 | -
Guanosine transport in via proton symport (periplasm) | Guanosine [periplasm] + H+ [periplasm] -> Guanosine [cytosol] + H+ [cytosol] | several | - | - | -
H2O transport via diffusion (periplasm) | H2O [periplasm] <-> H2O [cytosol] | several | - | none (spontaneous) | -
Hexanoate transport via proton symport, reversible (periplasm) | H+ [periplasm] + Hexanoate (n-C6:0) [periplasm] <-> H+ [cytosol] + Hexanoate (n-C6:0) [cytosol] | several | - | WP_089343737.1 | -
L-histidine transport via ABC system (periplasm) | ATP [cytosol] + H2O [cytosol] + L-Histidine [periplasm] -> ADP [cytosol] + H+ [cytosol] + L-Histidine [cytosol] + Phosphate [cytosol] | several | 3.6.3.21 | (WP_089344332.1 and WP_089345851.1) or (WP_089344987.1 and WP_089345155.1 and WP_089345156.1 and WP_089345157.1) | -
L-histidine reversible transport via proton symport (periplasm) | H+ [periplasm] + L-Histidine [periplasm] <-> H+ [cytosol] + L-Histidine [cytosol] | several | - | - | -
L-isoleucine transport via ABC system (periplasm) | ATP [cytosol] + H2O [cytosol] + L-Isoleucine [periplasm] -> ADP [cytosol] + H+ [cytosol] + L-Isoleucine [cytosol] + Phosphate [cytosol] | several | - | (WP_089344987.1 and WP_089345155.1 and WP_089345156.1 and WP_089345157.1) or (WP_089343578.1 and WP_089343983.1 and WP_089343984.1 and WP_089344181.1 and WP_089346036.1) or (WP_089343578.1 and WP_089343983.1 and WP_089343984.1 and WP_089346036.1 and WP_089346038.1) or (WP_089343837.1 and WP_089343982.1 and WP_089343983.1 and WP_089343984.1 and WP_089346038.1) or (WP_089343968.1 and WP_089343983.1 and WP_089345503.1 and WP_089346036.1 and WP_089346038.1) | -
Isethionate transport via ABC system (periplasm) | ATP [cytosol] + H2O [cytosol] + Isethionic acid [periplasm] -> ADP [cytosol] + H+ [cytosol] + Isethionic acid [cytosol] + Phosphate [cytosol] | several | - | (WP_089344667.1 and WP_089345016.1 and WP_089346209.1) or (WP_089344668.1 and WP_089345611.1 and WP_089346208.1) or (WP_089345016.1 and WP_089346208.1 and WP_089346209.1) or (WP_089345611.1 and WP_089346208.1 and WP_089346209.1) | -
KDO(2)-lipid IV A transport via ABC system (periplasm) | ATP [cytosol] + H2O [cytosol] + KDO(2)-lipid IV(A) [cytosol] -> ADP [cytosol] + H+ [cytosol] + Phosphate [cytosol] + KDO(2)-lipid IV(A) [periplasm] | several | - | WP_089342580.1 or WP_089343919.1 | -
Lactose transport via proton aniport (periplasm) | Lactose [cytosol] + H+ [periplasm] -> H+ [cytosol] + Lactose [periplasm] | several | - | WP_089346187.1 | -
L-leucine transport via ABC system (periplasm) | ATP [cytosol] + H2O [cytosol] + L-Leucine [periplasm] -> ADP [cytosol] + H+ [cytosol] + L-Leucine [cytosol] + Phosphate [cytosol] | several | - | (WP_089343968.1 and WP_089343983.1 and WP_089346036.1 and WP_089346038.1) or (WP_089344987.1 and WP_089345155.1 and WP_089345156.1 and WP_089345157.1) or (WP_089343578.1 and WP_089343983.1 and WP_089343984.1 and WP_089344181.1 and WP_089346036.1) or (WP_089343578.1 and WP_089343983.1 and WP_089343984.1 and WP_089346036.1 and WP_089346038.1) or (WP_089343837.1 and WP_089343982.1 and WP_089343983.1 and WP_089343984.1 and WP_089346038.1) or (WP_089343968.1 and WP_089343983.1 and WP_089345503.1 and WP_089346036.1 and WP_089346038.1) | -
Methanol reversible transport via diffusion (periplasm) | Methanol [periplasm] <-> Methanol [cytosol] | several | - | none (spontaneous) | -
Methanesulfonate transport via ABC system (periplasm) | ATP [cytosol] + H2O [cytosol] + Methanesulfonate [periplasm] -> ADP [cytosol] + H+ [cytosol] + Methanesulfonate [cytosol] + Phosphate [cytosol] | several | - | WP_089344668.1 and WP_089345611.1 and WP_089346208.1 | -
Ornithine transport via ABC system (periplasm) | ATP [cytosol] + H2O [cytosol] + Ornithine [periplasm] -> ADP [cytosol] + H+ [cytosol] + Ornithine [cytosol] + Phosphate [cytosol] | several | 3.6.3.21 | WP_089345276.1 and WP_089345277.1 and WP_089345278.1 and WP_089345300.1 | -
Oxalate:Formate antiporter (periplasm) | Formate [cytosol] + Oxalate [periplasm] <-> Oxalate [cytosol] + Formate [periplasm] | several | - | WP_089343321.1 | -
Phosphatidate transport via ABC system (n-C12:0, periplasm) | ATP [cytosol] + H2O [cytosol] + 1,2-didodecanoyl-sn-glycerol 3-phosphate [cytosol] -> ADP [cytosol] + H+ [cytosol] + Phosphate [cytosol] + 1,2-didodecanoyl-sn-glycerol 3-phosphate [periplasm] | several | - | WP_089342580.1 or WP_089343685.1 or WP_089343919.1 | -
Phosphatidate transport via ABC system (n-C14:0, periplasm) | ATP [cytosol] + H2O [cytosol] + 1,2-ditetradecanoyl-sn-glycerol 3-phosphate [cytosol] -> ADP [cytosol] + H+ [cytosol] + Phosphate [cytosol] + 1,2-ditetradecanoyl-sn-glycerol 3-phosphate [periplasm] | several | - | WP_089342580.1 or WP_089343685.1 or WP_089343919.1 | -
Phosphatidate transport via ABC system (n-C14:1, periplasm) | ATP [cytosol] + H2O [cytosol] + 1,2-ditetradec-7-enoyl-sn-glycerol 3-phosphate [cytosol] -> ADP [cytosol] + H+ [cytosol] + Phosphate [cytosol] + 1,2-ditetradec-7-enoyl-sn-glycerol 3-phosphate [periplasm] | several | - | WP_089342580.1 or WP_089343685.1 or WP_089343919.1 | -
Phosphatidate transport via ABC system (n-C16:0, periplasm) | ATP [cytosol] + H2O [cytosol] + 1,2-dihexadecanoyl-sn-glycerol 3-phosphate [cytosol] -> ADP [cytosol] + H+ [cytosol] + Phosphate [cytosol] + 1,2-dihexadecanoyl-sn-glycerol 3-phosphate [periplasm] | several | - | WP_089342580.1 or WP_089343685.1 or WP_089343919.1 | -
Phosphatidate transport via ABC system (n-C16:1, periplasm) | ATP [cytosol] + H2O [cytosol] + 1,2-dihexadec-9-enoyl-sn-glycerol 3-phosphate [cytosol] -> ADP [cytosol] + H+ [cytosol] + Phosphate [cytosol] + 1,2-dihexadec-9-enoyl-sn-glycerol 3-phosphate [periplasm] | several | - | WP_089342580.1 or WP_089343685.1 or WP_089343919.1 | -
Phosphatidate transport via ABC system (n-C18:0, periplasm) | ATP [cytosol] + H2O [cytosol] + 1,2-dioctadecanoyl-sn-glycerol 3-phosphate [cytosol] -> ADP [cytosol] + H+ [cytosol] + Phosphate [cytosol] + 1,2-dioctadecanoyl-sn-glycerol 3-phosphate [periplasm] | several | - | WP_089342580.1 or WP_089343685.1 or WP_089343919.1 | -
Phosphatidate transport via ABC system (n-C18:1, periplasm) | ATP [cytosol] + H2O [cytosol] + 1,2-dioctadec-11-enoyl-sn-glycerol 3-phosphate [cytosol] -> ADP [cytosol] + H+ [cytosol] + Phosphate [cytosol] + 1,2-dioctadec-11-enoyl-sn-glycerol 3-phosphate [periplasm] | several | - | WP_089342580.1 or WP_089343685.1 or WP_089343919.1 | -
Phosphatidylethanolamine transport via ABC system (n-C12:0, periplasm) | ATP [cytosol] + H2O [cytosol] + Phosphatidylethanolamine (didodecanoyl, n-C12:0) [cytosol] -> ADP [cytosol] + H+ [cytosol] + Phosphate [cytosol] + Phosphatidylethanolamine (didodecanoyl, n-C12:0) [periplasm] | several | - | WP_089342580.1 or WP_089343685.1 or WP_089343919.1 | -
Phosphatidylethanolamine transport via ABC system (n-C14:0, periplasm) | ATP [cytosol] + H2O [cytosol] + Phosphatidylethanolamine (ditetradecanoyl, n-C14:0) [cytosol] -> ADP [cytosol] + H+ [cytosol] + Phosphate [cytosol] + Phosphatidylethanolamine (ditetradecanoyl, n-C14:0) [periplasm] | several | - | WP_089342580.1 or WP_089343685.1 or WP_089343919.1 | -
Phosphatidylethanolamine transport via ABC system (n-C14:1, periplasm) | ATP [cytosol] + H2O [cytosol] + Phosphatidylethanolamine (ditetradec-7-enoyl, n-C14:1) [cytosol] -> ADP [cytosol] + H+ [cytosol] + Phosphate [cytosol] + Phosphatidylethanolamine (ditetradec-7-enoyl, n-C14:1) [periplasm] | several | - | WP_089342580.1 or WP_089343685.1 or WP_089343919.1 | -
Phosphatidylethanolamine transport via ABC system (n-C16:0, periplasm) | ATP [cytosol] + H2O [cytosol] + Phosphatidylethanolamine (dihexadecanoyl, n-C16:0) [cytosol] -> ADP [cytosol] + H+ [cytosol] + Phosphate [cytosol] + Phosphatidylethanolamine (dihexadecanoyl, n-C16:0) [periplasm] | several | - | WP_089342580.1 or WP_089343685.1 or WP_089343919.1 | -
Phosphatidylethanolamine transport via ABC system (n-C16:1, periplasm) | ATP [cytosol] + H2O [cytosol] + Phosphatidylethanolamine (dihexadec-9enoyl, n-C16:1) [cytosol] -> ADP [cytosol] + H+ [cytosol] + Phosphate [cytosol] + Phosphatidylethanolamine (dihexadec-9enoyl, n-C16:1) [periplasm] | several | - | WP_089342580.1 or WP_089343685.1 or WP_089343919.1 | -
Phosphatidylethanolamine transport via ABC system (n-C18:0, periplasm) | ATP [cytosol] + H2O [cytosol] + Phosphatidylethanolamine (dioctadecanoyl, n-C18:0) [cytosol] -> ADP [cytosol] + H+ [cytosol] + Phosphate [cytosol] + Phosphatidylethanolamine (dioctadecanoyl, n-C18:0) [periplasm] | several | - | WP_089342580.1 or WP_089343685.1 or WP_089343919.1 | -
Phosphatidylethanolamine transport via ABC system (n-C18:1, periplasm) | ATP [cytosol] + H2O [cytosol] + Phosphatidylethanolamine (dioctadec-11-enoyl, n-C18:1) [cytosol] -> ADP [cytosol] + H+ [cytosol] + Phosphate [cytosol] + Phosphatidylethanolamine (dioctadec-11-enoyl, n-C18:1) [periplasm] | several | - | WP_089342580.1 or WP_089343685.1 or WP_089343919.1 | -
Phosphatidylglycerol transport via ABC system (n-C12:0, periplasm) | ATP [cytosol] + H2O [cytosol] + Phosphatidylglycerol (didodecanoyl, n-C12:0) [cytosol] -> ADP [cytosol] + H+ [cytosol] + Phosphate [cytosol] + Phosphatidylglycerol (didodecanoyl, n-C12:0) [periplasm] | several | - | WP_089342580.1 or WP_089343685.1 or WP_089343919.1 | -
Phosphatidylglycerol transport via ABC system (n-C14:0, periplasm) | ATP [cytosol] + H2O [cytosol] + Phosphatidylglycerol (ditetradecanoyl, n-C14:0) [cytosol] -> ADP [cytosol] + H+ [cytosol] + Phosphate [cytosol] + Phosphatidylglycerol (ditetradecanoyl, n-C14:0) [periplasm] | several | - | WP_089342580.1 or WP_089343685.1 or WP_089343919.1 | -
Phosphatidylglycerol transport via ABC system (n-C14:1, periplasm) | ATP [cytosol] + H2O [cytosol] + Phosphatidylglycerol (ditetradec-7-enoyl, n-C14:1) [cytosol] -> ADP [cytosol] + H+ [cytosol] + Phosphate [cytosol] + Phosphatidylglycerol (ditetradec-7-enoyl, n-C14:1) [periplasm] | several | - | WP_089342580.1 or WP_089343685.1 or WP_089343919.1 | -
Phosphatidylglycerol transport via ABC system (n-C16:0, periplasm) | ATP [cytosol] + H2O [cytosol] + Phosphatidylglycerol (dihexadecanoyl, n-C16:0) [cytosol] -> ADP [cytosol] + H+ [cytosol] + Phosphate [cytosol] + Phosphatidylglycerol (dihexadecanoyl, n-C16:0) [periplasm] | several | - | WP_089342580.1 or WP_089343685.1 or WP_089343919.1 | -
Phosphatidylglycerol transport via ABC system (n-C16:1, periplasm) | ATP [cytosol] + H2O [cytosol] + Phosphatidylglycerol (dihexadec-9-enoyl, n-C16:1) [cytosol] -> ADP [cytosol] + H+ [cytosol] + Phosphate [cytosol] + Phosphatidylglycerol (dihexadec-9-enoyl, n-C16:1) [periplasm] | several | - | WP_089342580.1 or WP_089343685.1 or WP_089343919.1 | -
Phosphatidylglycerol transport via ABC system (n-C18:0, periplasm) | ATP [cytosol] + H2O [cytosol] + Phosphatidylglycerol (dioctadecanoyl, n-C18:0) [cytosol] -> ADP [cytosol] + H+ [cytosol] + Phosphate [cytosol] + Phosphatidylglycerol (dioctadecanoyl, n-C18:0) [periplasm] | several | - | WP_089342580.1 or WP_089343685.1 or WP_089343919.1 | -
Phosphatidylglycerol transport via ABC system (n-C18:1, periplasm) | ATP [cytosol] + H2O [cytosol] + Phosphatidylglycerol (dioctadec-11-enoyl, n-C18:1) [cytosol] -> ADP [cytosol] + H+ [cytosol] + Phosphate [cytosol] + Phosphatidylglycerol (dioctadec-11-enoyl, n-C18:1) [periplasm] | several | - | WP_089342580.1 or WP_089343685.1 or WP_089343919.1 | -
Phosphatidylglycerophosphate transport via ABC system (n-C12:0, periplasm) | ATP [cytosol] + H2O [cytosol] + Phosphatidylglycerophosphate (didodecanoyl, n-C12:0) [cytosol] -> ADP [cytosol] + H+ [cytosol] + Phosphate [cytosol] + Phosphatidylglycerophosphate (didodecanoyl, n-C12:0) [periplasm] | several | - | WP_089342580.1 or WP_089343685.1 or WP_089343919.1 | -
Phosphatidylglycerophosphate transport via ABC system (n-C14:0, periplasm) | ATP [cytosol] + H2O [cytosol] + Phosphatidylglycerophosphate (ditetradecanoyl, n-C14:0) [cytosol] -> ADP [cytosol] + H+ [cytosol] + Phosphate [cytosol] + Phosphatidylglycerophosphate (ditetradecanoyl, n-C14:0) [periplasm] | several | - | WP_089342580.1 or WP_089343685.1 or WP_089343919.1 | -
Phosphatidylglycerophosphate transport via ABC system (n-C14:1, periplasm) | ATP [cytosol] + H2O [cytosol] + Phosphatidylglycerophosphate (ditetradec-7-enoyl, n-C14:1) [cytosol] -> ADP [cytosol] + H+ [cytosol] + Phosphate [cytosol] + Phosphatidylglycerophosphate (ditetradec-7-enoyl, n-C14:1) [periplasm] | several | - | WP_089342580.1 or WP_089343685.1 or WP_089343919.1 | -
Phosphatidylglycerophosphate transport via ABC system (n-C16:0, periplasm) | ATP [cytosol] + H2O [cytosol] + Phosphatidylglycerophosphate (dihexadecanoyl, n-C16:0) [cytosol] -> ADP [cytosol] + H+ [cytosol] + Phosphate [cytosol] + Phosphatidylglycerophosphate (dihexadecanoyl, n-C16:0) [periplasm] | several | - | WP_089342580.1 or WP_089343685.1 or WP_089343919.1 | -
Phosphatidylglycerophosphate transport via ABC system (n-C16:1, periplasm) | ATP [cytosol] + H2O [cytosol] + Phosphatidylglycerophosphate (dihexadec-9-enoyl, n-C16:1) [cytosol] -> ADP [cytosol] + H+ [cytosol] + Phosphate [cytosol] + Phosphatidylglycerophosphate (dihexadec-9-enoyl, n-C16:1) [periplasm] | several | - | WP_089342580.1 or WP_089343685.1 or WP_089343919.1 | -
Phosphatidylglycerophosphate transport via ABC system (n-C18:0, periplasm) | ATP [cytosol] + H2O [cytosol] + Phosphatidylglycerophosphate (dioctadecanoyl, n-C18:0) [cytosol] -> ADP [cytosol] + H+ [cytosol] + Phosphate [cytosol] + Phosphatidylglycerophosphate (dioctadecanoyl, n-C18:0) [periplasm] | several | - | WP_089342580.1 or WP_089343685.1 or WP_089343919.1 | -
Phosphatidylglycerophosphate transport via ABC system (n-C18:1, periplasm) | ATP [cytosol] + H2O [cytosol] + Phosphatidylglycerophosphate (dioctadec-11-enoyl, n-C18:1) [cytosol] -> ADP [cytosol] + H+ [cytosol] + Phosphate [cytosol] + Phosphatidylglycerophosphate (dioctadec-11-enoyl, n-C18:1) [periplasm] | several | - | WP_089342580.1 or WP_089343685.1 or WP_089343919.1 | -
H+/Propionate symporter (periplasm) | H+ [periplasm] + Propionate (n-C3:0) [periplasm] -> H+ [cytosol] + Propionate (n-C3:0) [cytosol] | several | - | WP_089343410.1 | -
Na+/Propionate symporter (periplasm) | Sodium [periplasm] + Propionate (n-C3:0) [periplasm] -> Sodium [cytosol] + Propionate (n-C3:0) [cytosol] | several | - | WP_089343410.1 | -
L-proline transport via ABC system (periplasm) | ATP [cytosol] + H2O [cytosol] + L-Proline [periplasm] -> ADP [cytosol] + H+ [cytosol] + Phosphate [cytosol] + L-Proline [cytosol] | several | - | (WP_089344239.1 and WP_089344241.1) or (WP_089343186.1 and WP_089343187.1 and WP_089343188.1) or (WP_089344987.1 and WP_089345155.1 and WP_089345156.1 and WP_089345157.1) | -
L-proline reversible transport via proton symport (periplasm) | H+ [periplasm] + L-Proline [periplasm] <-> H+ [cytosol] + L-Proline [cytosol] | several | - | - | -
L-Prolinylglycine (Pro-Gly) transport via ABC system (periplasm) | ATP [cytosol] + H2O [cytosol] + L-Prolinylglycine [periplasm] -> ADP [cytosol] + H+ [cytosol] + Phosphate [cytosol] + L-Prolinylglycine [cytosol] | several | - | WP_089345253.1 and WP_089345254.1 and WP_089345255.1 and WP_089345256.1 and WP_089345257.1 | -
Putrescine transport via ABC system (periplasm) | ATP [cytosol] + H2O [cytosol] + Putrescine [periplasm] -> ADP [cytosol] + H+ [cytosol] + Phosphate [cytosol] + Putrescine [cytosol] | several | 3.6.3.31 | WP_089345492.1 | -
Pyruvate reversible transport via proton symport (periplasm) | H+ [periplasm] + Pyruvate [periplasm] <-> H+ [cytosol] + Pyruvate [cytosol] | several | - | WP_089343410.1 | -
Pyruvate transport via sodium symport | Sodium [periplasm] + Pyruvate [periplasm] -> Sodium [cytosol] + Pyruvate [cytosol] | several | - | WP_089343410.1 | -
D-ribose transport via ABC system (periplasm) | ATP [cytosol] + H2O [cytosol] + D-Ribose [periplasm] -> ADP [cytosol] + H+ [cytosol] + Phosphate [cytosol] + D-Ribose [cytosol] | several | 3.6.3.17 | WP_089344194.1 or (WP_089345090.1 and WP_089345625.1 and WP_089345970.1) or (WP_089345626.1 and WP_089345627.1 and WP_089345628.1) or (WP_089344137.1 and WP_089345431.1 and WP_089345432.1 and WP_089345828.1) or (WP_089344137.1 and WP_089345431.1 and WP_089345627.1 and WP_089345828.1) or (WP_089344137.1 and WP_089345661.1 and WP_089345827.1 and WP_089345969.1) or (WP_089345626.1 and WP_089345627.1 and WP_089345628.1 and WP_089346204.1) | -
Salmochelin S4 transport via ABC system periplasm | ATP [cytosol] + H2O [cytosol] + Salmochelin-S4 [cytosol] -> ADP [cytosol] + H+ [cytosol] + Phosphate [cytosol] + Salmochelin-S4 [periplasm] | several | - | WP_089343735.1 | -
Sulfoacetate transport via ABC system (periplasm) | ATP [cytosol] + H2O [cytosol] + Sulfoacetate [periplasm] -> ADP [cytosol] + H+ [cytosol] + Phosphate [cytosol] + Sulfoacetate [cytosol] | several | - | - | -
D Tartrate facilitated transport periplasm | D-tartrate [periplasm] <-> D-tartrate [cytosol] | several | - | - | -
Taurine transport via ABC system (periplasm) | ATP [cytosol] + H2O [cytosol] + Taurine [periplasm] -> ADP [cytosol] + H+ [cytosol] + Phosphate [cytosol] + Taurine [cytosol] | several | 3.6.3.36 | (WP_089344667.1 and WP_089345016.1 and WP_089346209.1) or (WP_089344668.1 and WP_089345611.1 and WP_089346208.1) or (WP_089345016.1 and WP_089346208.1 and WP_089346209.1) or (WP_089345611.1 and WP_089346208.1 and WP_089346209.1) | -
UHBZ1t LPAREN pp RPAREN | H+ [periplasm] + 4-Hydroxybenzoate [periplasm] <-> 4-Hydroxybenzoate [cytosol] + H+ [cytosol] | several | - | - | -
Urea transport via facilitate diffusion (periplasm) | Urea [periplasm] <-> Urea [cytosol] | several | - | - | -
L-valine transport via ABC system (periplasm) | ATP [cytosol] + H2O [cytosol] + L-Valine [periplasm] -> ADP [cytosol] + H+ [cytosol] + Phosphate [cytosol] + L-Valine [cytosol] | several | - | (WP_089344987.1 and WP_089345155.1 and WP_089345156.1 and WP_089345157.1) or (WP_089343578.1 and WP_089343983.1 and WP_089343984.1 and WP_089344181.1 and WP_089346036.1) or (WP_089343578.1 and WP_089343983.1 and WP_089343984.1 and WP_089346036.1 and WP_089346038.1) or (WP_089343837.1 and WP_089343982.1 and WP_089343983.1 and WP_089343984.1 and WP_089346038.1) or (WP_089343968.1 and WP_089343983.1 and WP_089345503.1 and WP_089346036.1 and WP_089346038.1) | -
L-xylulose transport in via proton symport (periplasm) | H+ [periplasm] + L-Xylulose [periplasm] -> H+ [cytosol] + L-Xylulose [cytosol] | several | - | WP_089344087.1 and WP_089345215.1 and WP_089345217.1 | -
L-arabinose transport via proton symport (periplasm) | L-Arabinose [periplasm] + H+ [periplasm] <-> L-Arabinose [cytosol] + H+ [cytosol] | several | - | WP_089345457.1 | -
L-arabinose transport via proton antiport (periplasm) | L-Arabinose [cytosol] + H+ [periplasm] -> H+ [cytosol] + L-Arabinose [periplasm] | several | - | WP_089346187.1 | -
L-arginine transport via ABC system (periplasm) | ATP [cytosol] + H2O [cytosol] + L-Arginine [periplasm] -> ADP [cytosol] + L-Arginine [cytosol] + H+ [cytosol] + Phosphate [cytosol] | several | 3.6.3.21 | (WP_089344332.1 and WP_089345851.1) or (WP_089344987.1 and WP_089345155.1 and WP_089345156.1 and WP_089345157.1) or (WP_089345276.1 and WP_089345277.1 and WP_089345278.1 and WP_089345300.1) | -
L-arginine transport out via proton antiport (cytoplasm to periplasm) | L-Arginine [cytosol] + H+ [periplasm] -> H+ [cytosol] + L-Arginine [periplasm] | several | - | WP_089342951.1 | -
Arsenate reversible transport via symport (periplasm) | H+ [periplasm] + Arsenate [periplasm] <-> Arsenate [cytosol] + H+ [cytosol] | several | - | - | -
Arsenate transporter via sodium antiport (periplasm) | Arsenate [cytosol] + Sodium [periplasm] -> Sodium [cytosol] + Arsenate [periplasm] | several | - | WP_089345689.1 | -
L-cysteine export via ABC system (cytoplasm to periplasm) | ATP [cytosol] + L-Cysteine [cytosol] + H2O [cytosol] -> ADP [cytosol] + H+ [cytosol] + Phosphate [cytosol] + L-Cysteine [periplasm] | several | 3.6.3.21 | WP_089343481.1 and WP_089343482.1 | -
L-cysteine uptake via ABC system (periplasm) | ATP [cytosol] + H2O [cytosol] + L-Cysteine [periplasm] -> ADP [cytosol] + L-Cysteine [cytosol] + H+ [cytosol] + Phosphate [cytosol] | several | 3.6.3.21 | WP_089344795.1 and WP_089344796.1 and WP_089344797.1 | -
L-cysteine export via facilitated transport | L-Cysteine [cytosol] -> L-Cysteine [periplasm] | several | - | WP_089343032.1 or WP_089344849.1 | -
Glutathione export via ABC system (cytoplasm to periplasm) | ATP [cytosol] + Reduced glutathione [cytosol] + H2O [cytosol] -> ADP [cytosol] + H+ [cytosol] + Phosphate [cytosol] + Reduced glutathione [periplasm] | several | - | WP_089343481.1 and WP_089343482.1 | -
Reduced glutathione via ABC system (periplasm) | ATP [cytosol] + H2O [cytosol] + Reduced glutathione [periplasm] -> ADP [cytosol] + Reduced glutathione [cytosol] + H+ [cytosol] + Phosphate [cytosol] | several | - | WP_089344117.1 and WP_089344118.1 and WP_089344119.1 and WP_089344120.1 | -
Indole transport via proton symport, irreversible (periplasm) | H+ [cytosol] + Indole [cytosol] -> H+ [periplasm] + Indole [periplasm] | several | - | WP_089343219.1 or WP_089344884.1 or (WP_089343218.1 and WP_089343219.1) or (WP_089343218.1 and WP_089343219.1 and WP_089344568.1) | -
Indole transport via proton symport, reversible (periplasm) | H+ [periplasm] + Indole [periplasm] <-> H+ [cytosol] + Indole [cytosol] | several | - | - | -
L-lysine transport via ABC system (periplasm) | ATP [cytosol] + H2O [cytosol] + L-Lysine [periplasm] -> ADP [cytosol] + H+ [cytosol] + L-Lysine [cytosol] + Phosphate [cytosol] | several | 3.6.3.21 | (WP_089344332.1 and WP_089345851.1) or (WP_089342879.1 and WP_089344292.1 and WP_089345276.1 and WP_089345277.1) or (WP_089345276.1 and WP_089345277.1 and WP_089345278.1 and WP_089345300.1) | -
L-lysine transport out via proton antiport (cytoplasm to periplasm) | L-Lysine [cytosol] + H+ [periplasm] -> H+ [cytosol] + L-Lysine [periplasm] | several | - | WP_089342951.1 | -
Melibiose transport in via symport (periplasm) | H+ [periplasm] + Melibiose [periplasm] -> H+ [cytosol] + Melibiose [cytosol] | several | - | - | -
Melibiose transport in via antiport (periplasm) | Melibiose [cytosol] + H+ [periplasm] -> H+ [cytosol] + Melibiose [periplasm] | several | - | WP_089346187.1 | -
L-threonine transport via ABC system (periplasm) | ATP [cytosol] + H2O [cytosol] + L-Threonine [periplasm] -> ADP [cytosol] + H+ [cytosol] + Phosphate [cytosol] + L-Threonine [cytosol] | several | - | (WP_089343578.1 and WP_089343983.1 and WP_089343984.1 and WP_089344181.1 and WP_089346036.1) or (WP_089343578.1 and WP_089343983.1 and WP_089343984.1 and WP_089346036.1 and WP_089346038.1) or (WP_089343968.1 and WP_089343983.1 and WP_089345503.1 and WP_089346036.1 and WP_089346038.1) | -
L-threonine efflux transport via proton antiport (periplasm) | L-Threonine [cytosol] + H+ [periplasm] -> H+ [cytosol] + L-Threonine [periplasm] | several | - | WP_089343283.1 or WP_089344876.1 | -